Organism: Actinophytocola oryzae. Proteins placed by automatic annotation (unreviewed entries).

Member: D-alanine--D-alanine ligase (EC 6.3.2.4). Genes: ddl (CLV71_125152, A0A4R7UTS9), ddl (CLV71_11260, A0A4R7V914), ddl (CLV71_106157, A0A4R7VN94)
  2 D-alanine + ATP = D-alanyl-D-alanine + ADP + phosphate + H(+) [RHEA:11224]
Member: UDP-N-acetylmuramate dehydrogenase (EC 1.3.1.98). Genes: murB (CLV71_110131, A0A4R7VD85)
  UDP-N-acetyl-alpha-D-muramate + NADP(+) = UDP-N-acetyl-3-O-(1-carboxyvinyl)-alpha-D-glucosamine + NADPH + H(+) [RHEA:12248]
Member: UDP-N-acetylmuramoyl-L-alanine--D-glutamate ligase (EC 6.3.2.9). Genes: murD (CLV71_111266, A0A4R7VBJ4)
  UDP-N-acetyl-alpha-D-muramoyl-L-alanine + D-glutamate + ATP = UDP-N-acetyl-alpha-D-muramoyl-L-alanyl-D-glutamate + ADP + phosphate + H(+) [RHEA:16429]
Member: UDP-N-acetylglucosamine 1-carboxyvinyltransferase (EC 2.5.1.7). Genes: murA (CLV71_104474, A0A4R7VWH9)
  phosphoenolpyruvate + UDP-N-acetyl-alpha-D-glucosamine = UDP-N-acetyl-3-O-(1-carboxyvinyl)-alpha-D-glucosamine + phosphate [RHEA:18681]
Member: UDP-N-acetylmuramate--L-alanine ligase (EC 6.3.2.8). Genes: murC (CLV71_111263, A0A4R7VB92)
  UDP-N-acetyl-alpha-D-muramate + L-alanine + ATP = UDP-N-acetyl-alpha-D-muramoyl-L-alanine + ADP + phosphate + H(+) [RHEA:23372]
Member: UDP-N-acetylmuramoyl-L-alanyl-D-glutamate--2,6-diaminopimelate ligase (EC 6.3.2.13). Genes: murE (CLV71_111269, A0A4R7VBA2)
  UDP-N-acetyl-alpha-D-muramoyl-L-alanyl-D-glutamate + meso-2,6-diaminopimelate + ATP = UDP-N-acetyl-alpha-D-muramoyl-L-alanyl-gamma-D-glutamyl-meso-2,6-diaminopimelate + ADP + phosphate + H(+) [RHEA:23676]
Member: UDP-N-acetylmuramoyl-tripeptide--D-alanyl-D-alanine ligase (EC 6.3.2.10). Genes: murF (CLV71_111268, A0A4R7VBK2)
  D-alanyl-D-alanine + UDP-N-acetyl-alpha-D-muramoyl-L-alanyl-gamma-D-glutamyl-meso-2,6-diaminopimelate + ATP = UDP-N-acetyl-alpha-D-muramoyl-L-alanyl-gamma-D-glutamyl-meso-2,6-diaminopimeloyl-D-alanyl-D-alanine + ADP + phosphate + H(+) [RHEA:28374]
Member: phospho-N-acetylmuramoyl-pentapeptide-transferase (EC 2.7.8.13). Genes: mraY (CLV71_111267, A0A4R7VBJ8)
  UDP-N-acetyl-alpha-D-muramoyl-L-alanyl-gamma-D-glutamyl-meso-2,6-diaminopimeloyl-D-alanyl-D-alanine + di-trans,octa-cis-undecaprenyl phosphate = di-trans,octa-cis-undecaprenyl diphospho-N-acetyl-alpha-D-muramoyl-L-alanyl-D-glutamyl-meso-2,6-diaminopimeloyl-D-alanyl-D-alanine + UMP [RHEA:28386]
Member: undecaprenyldiphospho-muramoylpentapeptide beta-N-acetylglucosaminyltransferase (EC 2.4.1.227). Genes: murG (CLV71_111264, A0A4R7VBE7)
  di-trans,octa-cis-undecaprenyl diphospho-N-acetyl-alpha-D-muramoyl-L-alanyl-D-glutamyl-meso-2,6-diaminopimeloyl-D-alanyl-D-alanine + UDP-N-acetyl-alpha-D-glucosamine = di-trans,octa-cis-undecaprenyl diphospho-[N-acetyl-alpha-D-glucosaminyl-(1->4)]-N-acetyl-alpha-D-muramoyl-L-alanyl-D-glutamyl-meso-2,6-diaminopimeloyl-D-alanyl-D-alanine + UDP + H(+) [RHEA:31227]
Other members. Genes: CLV71_110133 (A0A4R7VCW1), CLV71_110241 (A0A4R7VDI5), CLV71_110242 (A0A4R7VDJ7), CLV71_105139 (A0A4R7VRL8), CLV71_10438 (A0A4R7VUD7), CLV71_11051 (A0A4V3FSB9)

Pathway: peptidoglycan biosynthesis (cell wall biogenesis) in Actinophytocola oryzae.
